Urate degradation in Puniceibacterium antarcticum

Class: Purine metabolism. Proteins placed by automatic annotation (unreviewed entries).

Other members. Genes: P775_20465 (A0A2G8R9T5)
